Archaella in SAR202 cluster bacterium JH1073

Genome GCA_029593915.1 (Chloroflexota); 3 of 14 orthologous groups present.

- ArlA, Archaellin (archaeal flagellin) ArlA/FlaB (COG1681): GKO48_03105 (WFG38634.1, 225 aa), GKO48_07470 (WFG39463.1, 242 aa), GKO48_09270 (WFG39801.1, 244 aa), GKO48_12115 (WFG40323.1, 237 aa), GKO48_12710 (WFG40430.1, 242 aa), GKO48_12915 (WFG40467.1, 247 aa), GKO48_13730 (WFG40616.1, 249 aa), GKO48_13735 (WFG40617.1, 245 aa), GKO48_13740 (WFG40618.1, 235 aa), GKO48_13745 (WFG40619.1, 233 aa), GKO48_13750 (WFG40620.1, 232 aa), GKO48_13755 (WFG40621.1, 238 aa)
- ArlJ, Archaellum membrane component ArlJ/FlaJ (COG1955): GKO48_13795 (WFG40629.1, 523 aa)
- ArlH, Archaellum ATP-binding component ArlH/FlaH (COG2874): GKO48_13785 (WFG40627.1, 235 aa)
Not found in this genome: ArlD (COG3351), ArlC (COG3352), ArlF (COG3353), ArlG (COG3354), AbfR1 (COG3355), ArnR (COG4742), ArlK (COG6082), ArlX (COG6090), CheF (COG2469), EarA (COG3373), TbsP (COG6084)
